putrescine degradation III in Oribacterium sp. NK2B42
Subsystem of Oribacterium_sp._NK2B42_[OrispNK2B42_FD]-draft (thh32/MiMiC2), a genome-scale metabolic model of Oribacterium sp. NK2B42. It holds 4 reactions and 1 gene.

- H2O + O2 + Tyramine -> NH3 + H2O2 + 4-Hydroxyphenylacetaldehyde in the cytosol. Tyramine:oxygen oxidoreductase(deaminating)(flavin-containing) (EC 1.4.3.21), encoded by scaffold00013_39712_38537. KEGG R02382; MetaNetX MNXR104996.
- H2O + O2 + Aminoacetone -> NH3 + H2O2 + 2-Oxopropanal in the cytosol. Aminoacetone:oxygen oxidoreductase(deaminating)(flavin-containing) (EC 1.4.3.21), encoded by scaffold00013_39712_38537. KEGG R02529; MetaNetX MNXR95149.
- H2O + O2 + Phenethylamine -> NH3 + H2O2 + alpha-Tolualdehyde in the cytosol. Phenethylamine:oxygen oxidoreductase (deaminating) (EC 1.4.3.21), encoded by scaffold00013_39712_38537. KEGG R02613; MetaNetX MNXR102461.
- H2O + O2 + Dopamine -> NH3 + H2O2 + Protocatechuatealdehyde in the cytosol. 4-(2-Aminoethyl)-1,2-benzenediol:oxygen oxidoreductase(deaminating)(flavin-containing) (EC 1.4.3.21), encoded by scaffold00013_39712_38537. KEGG R04300; MetaNetX MNXR94989.